Protein modification > phosphorylation > protein serine/threonine phosphatase superfamily > PPP Fe-Zn-dependent phosphatase families > PP2A-class  phosphatase complexes > scaffold component A
Triticum dicoccoides, MapMan bin assignment (PLAZA 5.0)

Identifier: 18.4.25.1.2.1
Parent bin: Protein modification > phosphorylation > protein serine/threonine phosphatase superfamily > PPP Fe-Zn-dependent phosphatase families > PP2A-class  phosphatase complexes

Genes assigned to this bin (2):
- LOC119308675 (serine/threonine-protein phosphatase 2A 65 kDa regulatory subunit A)
- LOC119301141 (serine/threonine-protein phosphatase 2A 65 kDa regulatory subunit A)
